# Chromatin organisation > post-translational histone modification > PRC1 bifunctional histone ubiquitination and methylation reader complex > core components > modification writer component BMI1

Organism: Coffea canephora
Source: MapMan bin assignment (PLAZA 5.0)

Genes assigned to this bin (1):
- Cc01_g18760

Identifier: 12.3.6.1.1
Parent bin: Chromatin organisation > post-translational histone modification > PRC1 bifunctional histone ubiquitination and methylation reader complex > core components
